One subsystem of EMBL GEMs Bacillus ligniniphilus L1, a genome-scale metabolic model of Bacillus ligniniphilus L1: 3 reactions and 2 genes.
The model file names no subsystems; reactions are grouped by the subsystem or pathway that their identifiers have in BiGG, VMH, KEGG or MetaCyc, so a group may be only a fragment of its pathway.

1. Dehydrogluconokinase, EC 2.7.1.13
   ATP + 2 H+ + 2-Dehydro-D-gluconate → ADP + 6-Phospho-2-dehydro-D-gluconate  (cytosol)
   Genes: WP_017727100.1

2. Phosphogluconate 2 dehydrogenase, EC 1.1.1.43
   NADPH + 6-Phospho-2-dehydro-D-gluconate ⇌ 6-Phospho-D-gluconate + 2 H+ + NADP+  (cytosol)
   Genes: WP_017726443.1

3. GADktpp, EC 1.1.99.3
   FAD [cytosol] + D-Gluconate [periplasm] ⇌ FADH2 [cytosol] + 2-Dehydro-D-gluconate [periplasm]

Genes: WP_017727100.1, WP_017726443.1

Subsystem: Glycolysis